Organism: Acer truncatum
Source: MapMan bin assignment (PLAZA 5.0)

Cysteine-type peptidase activities (37):
Atru.BG.241.p, Atru.chr1.2604, Atru.chr1.380, Atru.chr10.1685, Atru.chr10.1688, Atru.chr10.2398, Atru.chr10.867, Atru.chr11.2057, Atru.chr12.1442, Atru.chr12.1608, Atru.chr12.1614, Atru.chr12.870, Atru.chr13.376, Atru.chr13.529, Atru.chr13.745, Atru.chr3.2106, Atru.chr3.264, Atru.chr5.2002, Atru.chr5.2598, Atru.chr5.2952, Atru.chr5.3103, Atru.chr5.3570, Atru.chr5.822, Atru.chr5.823, Atru.chr6.1022,
Atru.chr6.1027, Atru.chr6.1078, Atru.chr6.1303, Atru.chr7.1230, Atru.chr7.2021, Atru.chr7.2515, Atru.chr7.389, Atru.chr9.1252, Atru.chr9.1392, Atru.chr9.459, Atru.chr9.968, Atru.ctg97_1.15

Serine-type peptidase activities (141):
Atru.BG.227.p Atru.chr1.1393 Atru.chr1.1396 Atru.chr1.1409 Atru.chr1.1542 Atru.chr1.1723 Atru.chr1.1770 Atru.chr1.1814 Atru.chr1.3006 Atru.chr1.3008 Atru.chr1.3137 Atru.chr1.4006 Atru.chr1.4023 Atru.chr1.4116 Atru.chr1.433 Atru.chr1.502 Atru.chr1.594 Atru.chr1.630 Atru.chr10.103 Atru.chr10.104 Atru.chr10.1174 Atru.chr10.122 Atru.chr10.1474 Atru.chr10.1822_Atru.chr10.1823 Atru.chr10.1839_Atru.chr10.1840
Atru.chr10.1963 Atru.chr10.2276 Atru.chr10.661 Atru.chr11.1147 Atru.chr11.1161 Atru.chr11.1333 Atru.chr11.1690 Atru.chr11.2423 Atru.chr11.927 Atru.chr12.1762 Atru.chr12.2196 Atru.chr12.726 Atru.chr12.727 Atru.chr12.731 Atru.chr12.857 Atru.chr12.924 Atru.chr13.1302 Atru.chr13.2267 Atru.chr13.2372 Atru.chr13.245 Atru.chr13.2646 Atru.chr13.385 Atru.chr13.804 Atru.chr13.851 Atru.chr13.853
Atru.chr2.125 Atru.chr2.17 Atru.chr2.182 Atru.chr2.183 Atru.chr2.199 Atru.chr2.28 Atru.chr2.99 Atru.chr3.1080 Atru.chr3.205 Atru.chr3.2371 Atru.chr3.2750 Atru.chr3.309 Atru.chr3.3433 Atru.chr3.3441 Atru.chr3.3449_Atru.chr3.3453_Atru.chr3.3455 Atru.chr3.3450 Atru.chr3.3493 Atru.chr3.3535 Atru.chr3.3536 Atru.chr3.3945 Atru.chr3.771 Atru.chr4.1246 Atru.chr4.2608 Atru.chr4.3195 Atru.chr4.949
Atru.chr5.1280 Atru.chr5.1866 Atru.chr5.2310 Atru.chr5.2312 Atru.chr5.2313 Atru.chr5.2316 Atru.chr5.2320 Atru.chr5.2322 Atru.chr5.2377 Atru.chr5.2991 Atru.chr5.3129 Atru.chr5.3393 Atru.chr5.3406 Atru.chr5.3412 Atru.chr5.982 Atru.chr5.996 Atru.chr5.997 Atru.chr6.1163 Atru.chr6.1165 Atru.chr6.1508 Atru.chr6.1902 Atru.chr6.1961 Atru.chr6.214 Atru.chr6.2172 Atru.chr6.2306
Atru.chr6.3445 Atru.chr6.3471 Atru.chr6.3540 Atru.chr6.662 Atru.chr7.1362 Atru.chr7.1716 Atru.chr7.2 Atru.chr7.2058 Atru.chr7.2059 Atru.chr7.21 Atru.chr7.2160 Atru.chr7.789 Atru.chr7.884 Atru.chr7.978 Atru.chr8.1243 Atru.chr8.1433 Atru.chr8.144 Atru.chr8.1590 Atru.chr8.1703 Atru.chr8.1705 Atru.chr8.1985 Atru.chr8.2578 Atru.chr8.2686 Atru.chr8.2687 Atru.chr8.443
Atru.chr8.456 Atru.chr8.853 Atru.chr9.1136 Atru.chr9.1137 Atru.chr9.1208 Atru.chr9.1216 Atru.chr9.1459 Atru.chr9.1465_Atru.chr9.1466 Atru.chr9.1515 Atru.chr9.1516 Atru.chr9.1555 Atru.chr9.2425 Atru.chr9.344 Atru.chr9.517 Atru.chr9.58 Atru.chr9.644

Aspartic-type peptidase activities (81):
Atru.chr2.2709 Atru.chr5.3343 Atru.chr2.3252 Atru.chr2.2659 Atru.chr5.709 Atru.chr2.1659 Atru.chr4.2551 Atru.chr4.2557 Atru.chr4.2558 Atru.chr10.2261 Atru.chr6.2052 Atru.chr4.2554 Atru.chr4.3136 Atru.chr9.1323 Atru.chr4.2550 Atru.chr9.1780 Atru.chr1.873 Atru.chr7.2596 Atru.chr5.677 Atru.chr4.2563 Atru.chr4.2552 Atru.chr1.3310 Atru.chr11.1227 Atru.chr13.1274 Atru.chr8.1387
Atru.chr12.1542 Atru.chr12.415 Atru.chr11.1260 Atru.chr13.793 Atru.chr9.1797 Atru.chr1.872 Atru.chr4.2553 Atru.chr4.2562 Atru.chr10.585 Atru.chr7.2595 Atru.chr8.1698 Atru.chr9.787 Atru.chr13.795 Atru.chr4.3180 Atru.chr13.1892 Atru.chr7.2590 Atru.chr7.2589 Atru.chr5.1393 Atru.chr7.415 Atru.chr4.2556 Atru.chr11.1259 Atru.chr3.3431 Atru.chr9.1804 Atru.chr11.1331 Atru.chr8.2004
Atru.chr9.1795 Atru.chr13.1031 Atru.chr4.1124 Atru.chr1.11 Atru.chr12.1317 Atru.chr5.3355 Atru.chr13.1507 Atru.chr2.2707 Atru.chr12.2021 Atru.chr11.1330 Atru.chr9.1785 Atru.chr1.2807 Atru.chr11.1361 Atru.chr2.3487 Atru.chr6.3219 Atru.chr12.1759 Atru.chr2.2710 Atru.chr7.17 Atru.chr9.1776 Atru.chr9.1794 Atru.chr6.2119 Atru.chr5.175 Atru.chr2.2706 Atru.chr3.1719 Atru.chr4.3137
Atru.chr11.1311 Atru.chr4.1093 Atru.chr11.1203 Atru.chr9.807 Atru.chr4.2560 Atru.chr8.1699

Threonine-type peptidase activities (2):
Atru.chr1.2890, Atru.chr7.1509

Metallopeptidase activities (71):
Atru.chr3.349, Atru.chr12.2487, Atru.chr12.943, Atru.chr10.1560, Atru.chr12.938, Atru.chr13.2001, Atru.chr6.2755, Atru.chr9.1043, Atru.chr1.671, Atru.chr11.2222, Atru.chr1.3811, Atru.chr11.1943, Atru.chr9.1091, Atru.chr3.1158, Atru.chr5.276, Atru.chr8.1252, Atru.chr7.1524, Atru.chr3.4273, Atru.chr1.607, Atru.chr7.1923, Atru.chr12.781, Atru.chr10.984, Atru.chr6.2566, Atru.chr1.2504, Atru.chr3.1174,
Atru.chr9.2165, Atru.chr12.936, Atru.chr11.1942, Atru.chr8.1425, Atru.chr12.942, Atru.chr12.611, Atru.chr1.3613, Atru.chr13.158, Atru.chr6.2491, Atru.chr11.1952, Atru.chr11.1344, Atru.chr7.1476, Atru.chr3.1176, Atru.chr11.1945, Atru.chr10.1179, Atru.chr8.1427, Atru.chr1.603, Atru.BG.281.p, Atru.chr1.666, Atru.chr8.1622, Atru.chr12.614, Atru.chr5.212, Atru.chr1.606, Atru.chr3.1159, Atru.chr5.547,
Atru.chr8.2600, Atru.chr12.937, Atru.chr7.50, Atru.chr7.1514, Atru.chr7.1092, Atru.chr12.1007, Atru.chr10.998, Atru.chr5.1381, Atru.chr11.1953, Atru.chr10.993, Atru.chr11.2309, Atru.chr10.1004, Atru.chr13.549, Atru.chr12.757, Atru.chr8.1993, Atru.chr13.1493, Atru.chr1.1085, Atru.chr11.677, Atru.chr1.243, Atru.chr9.1303, Atru.chr13.135

Protease inhibitor activities (31):
Atru.chr8.2026, Atru.chr10.1153, Atru.chr13.606, Atru.chr12.1206, Atru.chr1.1314, Atru.chr10.1140, Atru.chr4.2204, Atru.chr1.1350, Atru.chr1.1313, Atru.chr2.229, Atru.chr4.2206, Atru.chr4.2205, Atru.chr6.1204, Atru.chr3.2825, Atru.chr2.1390, Atru.chr8.2017, Atru.chr10.1155, Atru.chr10.1154, Atru.chr4.2208, Atru.chr4.2207, Atru.chr4.1919, Atru.chr3.1769, Atru.chr6.1195, Atru.chr1.1345, Atru.chr13.605,
Atru.chr1.2387, Atru.chr5.1613, Atru.chr10.1136, Atru.chr6.1198, Atru.chr1.2904, Atru.chr9.67

MapMan bin: Protein homeostasis > proteolysis
Identifier: 19.4
Parent bin: Protein homeostasis
Child terms with annotated genes: Protein homeostasis > proteolysis > cysteine-type peptidase activities (37); Protein homeostasis > proteolysis > serine-type peptidase activities (141); Protein homeostasis > proteolysis > aspartic-type peptidase activities (81); Protein homeostasis > proteolysis > threonine-type peptidase activities (2); Protein homeostasis > proteolysis > metallopeptidase activities (71); Protein homeostasis > proteolysis > protease inhibitor activities (31)
